# Phytohormone action > salicylic acid > biosynthesis > isochorismate synthase

Organism: Dioscorea dumetorum
Source: MapMan bin assignment (PLAZA 5.0)

Genes assigned to this bin (1):
- DDU613G0807

Identifier: 11.8.1.1
Parent bin: Phytohormone action > salicylic acid > biosynthesis
